Organism: Acaryochloris marina MBIC11017. Proteins placed by automatic annotation (unreviewed entries).

Member: o-succinylbenzoate synthase (EC 4.2.1.113). Genes: menC (AM1_3753, B0C5M2)
  (1R,6R)-6-hydroxy-2-succinyl-cyclohexa-2,4-diene-1-carboxylate = 2-succinylbenzoate + H2O [RHEA:10196]
Member: 1,4-dihydroxy-2-naphthoyl-CoA synthase (EC 4.1.3.36). Genes: menB (AM1_5258, B0C9S2)
  2-succinylbenzoyl-CoA + H(+) = 1,4-dihydroxy-2-naphthoyl-CoA + H2O [RHEA:26562]
Member: demethylphylloquinol methyltransferase (EC 2.1.1.329). Genes: menG (AM1_3823, B0C6X2)
  demethylphylloquinol + S-adenosyl-L-methionine = phylloquinol + S-adenosyl-L-homocysteine + H(+) [RHEA:40551]
Member: 2-carboxy-1,4-naphthoquinone phytyltransferase (EC 2.5.1.130). Genes: menA (AM1_1110, B0C1Y3)
  2-carboxy-1,4-naphthoquinone + phytyl diphosphate + H(+) = demethylphylloquinone + CO2 + diphosphate [RHEA:47740]

Pathway: phylloquinone biosynthesis (cofactor biosynthesis) in Acaryochloris marina MBIC11017.
